Organism: Salipaludibacillus aurantiacus. Proteins placed by automatic annotation (unreviewed entries).

Sub-pathway: CO(2) and NH(3) from carbamoyl phosphate
Step 1 of 1: carbamate kinase (EC 2.7.2.2). Genes: SAMN05518684_12153 (A0A1H9WY92)
  hydrogencarbonate + NH4(+) + ATP = carbamoyl phosphate + ADP + H2O + H(+) [RHEA:10152]

Pathway: carbamoyl phosphate degradation (metabolic intermediate metabolism) in Salipaludibacillus aurantiacus.
